Tetrapisispora_blattae (Yeast-Species-GEMs, models): Starch and sucrose metabolism
Organism: Henningerozyma blattae
18 reactions and 36 genes.

1. alpha,alpha-trehalase (r_0193), EC 3.2.1.28
   H2O + trehalose -> 2 D-glucose  (vacuole)
   Genes: ATH1 [I2H8Q5_TETBL] or NTH2 [I2H6M3_TETBL]

2. alpha-glucosidase (r_0198), EC 3.2.1.10, 3.2.1.20
   H2O + maltose -> 2 D-glucose  (cytoplasm)
   Genes: MAL32 [YBR299W] or IMA1 [YGR287C] or MAL12 [YGR292W] or IMA3 [YIL172C] or IMA4 [YJL221C]

3. hexokinase (D-glucose:ATP) (r_0534), EC 2.7.1.1, 2.7.1.2
   ATP + D-glucose -> ADP + D-glucose 6-phosphate + H+  (cytoplasm)
   Genes: YLR446W [I2GZA4_TETBL] or GLK1 [YCL040W] or HXK1 [YFR053C] or HXK2 [I2H3X2_TETBL]

4. alpha,alpha-trehalose-phosphate synthase (UDP-forming) (r_0195), EC 2.4.1.15, 3.1.3.12
   D-glucose 6-phosphate + UDP-D-glucose -> alpha,alpha-trehalose 6-phosphate + H+ + UDP  (cytoplasm)
   Genes: (TPS1 [I2H651_TETBL] and TPS2 [I2H692_TETBL] and TSL1 [I2H1C3_TETBL]) or (TPS1 [I2H651_TETBL] and TPS2 [I2H692_TETBL] and TPS3 [YMR261C])

5. trehalose-phosphatase (r_1051), EC 2.4.1.15, 3.1.3.12
   alpha,alpha-trehalose 6-phosphate + H2O -> phosphate + trehalose  (cytoplasm)
   Genes: (TPS1 [I2H651_TETBL] and TPS2 [I2H692_TETBL] and TSL1 [I2H1C3_TETBL]) or (TPS1 [I2H651_TETBL] and TPS2 [I2H692_TETBL] and TPS3 [YMR261C])

6. alpha,alpha-trehalase (r_0194), EC 3.2.1.28
   H2O + trehalose -> 2 D-glucose  (cytoplasm)
   Genes: NTH1 [YDR001C]

7. glucose-6-phosphate isomerase (r_0467), EC 5.3.1.9
   D-glucose 6-phosphate <-> D-fructose 6-phosphate  (cytoplasm)
   Genes: PGI1 [I2H8E4_TETBL]

8. phosphoglucomutase (r_0888), EC 5.4.2.2
   D-glucose 6-phosphate <-> D-glucose 1-phosphate  (cytoplasm)
   Genes: PGM2 [YMR105C] or PGM1 [I2H014_TETBL]

9. UTP-glucose-1-phosphate uridylyltransferase (r_1084), EC 2.7.7.9
   D-glucose 1-phosphate + H+ + UTP <-> diphosphate + UDP-D-glucose  (cytoplasm)
   Genes: UGP1 [I2H722_TETBL]

10. 1,3-beta-glucan synthase (r_0005), EC 2.4.1.34
   UDP-D-glucose [cytoplasm] -> (1->3)-beta-D-glucan [cell envelope] + H+ [cytoplasm] + UDP [cytoplasm]
   Genes: GSC2 [I2H295_TETBL] or FKS3 [YMR306W] or (FKS1 [YLR342W] and ELO2 [I2H9R8_TETBL])

11. glycogen (starch) synthase (r_0510), EC 2.4.1.11, 2.4.1.186
   H2O + UDP-D-glucose -> glycogen + H+ + UDP  (cytoplasm)
   Genes: (GSY1 [I2H3P5_TETBL] and GLG1 [YKR058W]) or (GLG1 [YKR058W] and GSY2 [YLR258W])

12. glucan 1,4-alpha-glucosidase (r_0463), EC 2.4.1.25, 3.2.1.33
   glycogen + H2O -> D-glucose  (cytoplasm)
   Genes: GDB1 [I2H9G0_TETBL]

13. glycogen phosphorylase (r_0511), EC 2.4.1.1
   glycogen + phosphate -> D-glucose 1-phosphate  (cytoplasm)
   Genes: GPH1 [I2H9C4_TETBL]

14. exo-1,3-beta-glucan glucohydrase (r_0370), EC 3.2.1.58, 3.2.1.6
   (1->3)-beta-D-glucan + H2O -> D-glucose  (extracellular)
   Genes: EXG2 [I2H9M6_TETBL] or BGL2 [I2H2A1_TETBL] or EXG1 [I2GXB7_TETBL] or DSE4 [I2H7P8_TETBL] or SPR1 [YOR190W]

15. glucan 1,4-alpha-glucosidase, vacuole (r_0464), EC 3.2.1.3
   glycogen + H2O -> D-glucose  (vacuole)
   Genes: SGA1 [I2GZF9_TETBL]

16. hexokinase (D-fructose:ATP) (r_0533), EC 2.7.1.1
   ATP + D-fructose -> ADP + D-fructose 6-phosphate + H+  (cytoplasm)
   Genes: YLR446W [I2GZA4_TETBL] or HXK1 [YFR053C] or HXK2 [I2H3X2_TETBL]

17. hexokinase (D-mannose:ATP) (r_0535), EC 2.7.1.1
   ATP + D-mannose -> ADP + D-mannose 6-phosphate + H+  (cytoplasm)
   Genes: YLR446W [I2GZA4_TETBL] or HXK1 [YFR053C] or HXK2 [I2H3X2_TETBL]

18. phosphopentomutase (r_0907), EC 5.4.2.2, 5.4.2.7
   alpha-D-ribose 1-phosphate(2-) <-> ribose-5-phosphate  (cytoplasm)
   Genes: PGM1 [I2H014_TETBL] or PGM2 [YMR105C] or PRM15 [I2GYG4_TETBL]

Genes: GSC2, FKS3, FKS1, ELO2, ATH1, NTH2, NTH1, TPS1, TPS2, TSL1, TPS3, MAL32, IMA1, MAL12, IMA3, IMA4, EXG2, BGL2, EXG1, DSE4, SPR1, GDB1, SGA1, PGI1, GSY1, GLG1, GSY2, GPH1, YLR446W, HXK1, HXK2, GLK1, PGM2, PGM1, PRM15, UGP1